Biotin metabolism - Pectobacterium sinaloense
KEGG pathway psia00780
Organism: Pectobacterium sinaloense (Prokaryotes > Bacteria > Enterobacteria > Pectobacterium)
Projected from a reference pathway through KEGG orthologs, so not all of it need apply to this organism.
Only part of this genome's gene assignments is listed here.
Class: Metabolism > Metabolism of cofactors and vitamins

Biotin (vitamin H or vitamin B7) is the essential cofactor of biotin-dependent carboxylases, such as pyruvate carboxylase and acetyl-CoA carboxylase. Mammals cannot synthesize biotin, while in bacteria, fungi, and plants it is synthesized from pimelate thioester through different pathways. In E. coli and many organisms, pimelate thioester is derived from malonyl-ACP. The pathway starts with the methylation to malonyl-ACP methyl ester, followed by the fatty acid chain elongation cycle to form pimeloyl-ACP methyl ester, which is then demethylated to form pimeloyl-ACP. Pimeloyl-ACP is converted to biotin through the final four steps in the biotin bicyclic ring assembly, which are conserved among biotin-producing organisms. In B. subtilis, biotin is derived from pimeloyl-ACP formed by oxidative cleavage of long-chain acyl-ACPs. Some bacteria synthesize biotin from pimeloyl-CoA derived from pimelate. Biotin is covalently attached to biotin-dependent carboxylase by biotin protein ligase, also known as holocarboxylase synthase in mammals, to form an active holocarboxylase. After degradation of the biotinylated carboxylase into biocytin, it is further degraded by biotinidase to release free biotin, which is recycled in holocarboxylase synthesis. Biotin is catabolized by beta-oxidation of the valeric acid side chain or oxidation of sulfur in the heterocyclic ring.

Pimeloyl-ACP biosynthesis, BioC-BioH pathway, malonyl-ACP => pimeloyl-ACP (module M00572, complete in this genome):
1) Malonyl-[acyl-carrier protein] => Malonyl-[acp] methyl ester. S-Adenosyl-L-methionine + Malonyl-[acyl-carrier protein] <=> S-Adenosyl-L-homocysteine + Malonyl-[acp] methyl ester (R09543, EC 2.1.1.197). Catalysed by malonyl-CoA O-methyltransferase: bioC (ACSJGL_10970).
2) Malonyl-[acp] methyl ester => 3-Ketoglutaryl-[acp] methyl ester. Malonyl-[acp] methyl ester + Malonyl-[acyl-carrier protein] <=> 3-Ketoglutaryl-[acp] methyl ester + CO2 + Acyl-carrier protein (R10115, EC 2.3.1.179, 2.3.1.41). Catalysed by 3-oxoacyl-[acyl-carrier-protein] synthase I: fabB (ACSJGL_04380); 3-oxoacyl-[acyl-carrier-protein] synthase II: fabF (ACSJGL_05915).
3) 3-Ketoglutaryl-[acp] methyl ester => 3-Hydroxyglutaryl-[acp] methyl ester. Reaction R10116.
4) 3-Hydroxyglutaryl-[acp] methyl ester => Enoylglutaryl-[acp] methyl ester. Reaction R10117.
5) Enoylglutaryl-[acp] methyl ester => Glutaryl-[acp] methyl ester. Enoylglutaryl-[acp] methyl ester + NADPH + H+ <=> Glutaryl-[acp] methyl ester + NADP+ (R10118, EC 1.3.1.10). Catalysed by enoyl-[acyl-carrier protein] reductase I: fabI (ACSJGL_06690).
6) Glutaryl-[acp] methyl ester => 3-Ketopimeloyl-[acp] methyl ester. Glutaryl-[acp] methyl ester + Malonyl-[acyl-carrier protein] <=> 3-Ketopimeloyl-[acp] methyl ester + CO2 + Acyl-carrier protein (R10119, EC 2.3.1.179, 2.3.1.41). Catalysed by 3-oxoacyl-[acyl-carrier-protein] synthase I: fabB; 3-oxoacyl-[acyl-carrier-protein] synthase II: fabF.
7) 3-Ketopimeloyl-[acp] methyl ester => 3-Hydroxypimeloyl-[acp] methyl ester. Reaction R10120.
8) 3-Hydroxypimeloyl-[acp] methyl ester => Enoylpimeloyl-[acp] methyl ester. Reaction R10121.
9) Enoylpimeloyl-[acp] methyl ester => Pimeloyl-[acyl-carrier protein] methyl ester. Enoylpimeloyl-[acp] methyl ester + NADPH + H+ <=> Pimeloyl-[acyl-carrier protein] methyl ester + NADP+ (R10122, EC 1.3.1.10). Catalysed by enoyl-[acyl-carrier protein] reductase I: fabI.
10) Pimeloyl-[acyl-carrier protein] methyl ester => Pimeloyl-[acyl-carrier protein]. Pimeloyl-[acyl-carrier protein] methyl ester + H2O <=> Pimeloyl-[acyl-carrier protein] + Methanol (R09725, EC 3.1.1.85). Catalysed by pimeloyl-[acyl-carrier protein] methyl ester esterase: bioH (ACSJGL_19960).

Biotin biosynthesis, pimeloyl-ACP/CoA => biotin (module M00123, partly present):
1) Pimeloyl-[acyl-carrier protein] => 8-Amino-7-oxononanoate. Reaction R10124.
2) New starting compound: Pimeloyl-CoA => 8-Amino-7-oxononanoate. Reaction R03210.
3) 8-Amino-7-oxononanoate => 7,8-Diaminononanoate. S-Adenosyl-L-methionine + 8-Amino-7-oxononanoate <=> S-Adenosyl-4-methylthio-2-oxobutanoate + 7,8-Diaminononanoate (R03231, EC 2.6.1.62). Catalysed by adenosylmethionine---8-amino-7-oxononanoate aminotransferase: bioA (ACSJGL_10985).
4) 7,8-Diaminononanoate => Dethiobiotin. ATP + 7,8-Diaminononanoate + CO2 <=> ADP + Orthophosphate + Dethiobiotin (R03182, EC 6.3.3.3). Catalysed by dethiobiotin synthetase: bioD (ACSJGL_08525), bioD (ACSJGL_10965).
5) Dethiobiotin => Biotin. Dethiobiotin + Sulfur donor + 2 S-Adenosyl-L-methionine + 2 e- + 2 H+ <=> Biotin + 2 L-Methionine + 2 5'-Deoxyadenosine (R01078, EC 2.8.1.6). Catalysed by biotin synthase: bioB (ACSJGL_10980).

Further reactions:
8-Amino-7-(carboxyamino)nonanoate => Dethiobiotin. 8-Amino-7-(carboxyamino)nonanoate + ATP <=> Dethiobiotin + ADP + Orthophosphate (R12934, EC 6.3.3.3). Catalysed by dethiobiotin synthetase: bioD.
Biotin => Biotinyl-5'-AMP. ATP + Biotin <=> Diphosphate + Biotinyl-5'-AMP (R01074, EC 6.3.4.15). Catalysed by BirA family transcriptional regulator, biotin operon repressor / biotin---[acetyl-CoA-carboxylase] ligase: birA (ACSJGL_16915).
Biotinyl-5'-AMP => Holo-[carboxylase]. Biotinyl-5'-AMP + Apo-[carboxylase] <=> AMP + Holo-[carboxylase] (R05145, EC 6.3.4.15). Catalysed by BirA family transcriptional regulator, biotin operon repressor / biotin---[acetyl-CoA-carboxylase] ligase: birA.

Modules complete in this genome:
Pimeloyl-ACP biosynthesis, BioC-BioH pathway, malonyl-ACP => pimeloyl-ACP (M00572)
